Organism: Capsicum annuum
Source: MapMan bin assignment (PLAZA 5.0)

Genes assigned to this bin (1):
- CAN.G1807.2

MapMan bin: Coenzyme metabolism > FMN/FAD biosynthesis > pyrimidine reductase (PyrR)
Identifier: 7.10.5
Parent bin: Coenzyme metabolism > FMN/FAD biosynthesis
